# Pentose phosphate pathway - Kushneria konosiri
KEGG pathway kus00030
Organism: Kushneria konosiri (Prokaryotes > Bacteria > other Gammaproteobacteria > Kushneria)
The steps and any description are KEGG's general ones. This genome's genes are matched to them by orthology.
Class: Metabolism > Carbohydrate metabolism

## Pentose phosphate pathway (Pentose phosphate cycle) (module M00004, complete in this genome)
1. beta-D-Glucose 6-phosphate => D-Glucono-1,5-lactone 6-phosphate. beta-D-Glucose 6-phosphate + NADP+ <=> D-Glucono-1,5-lactone 6-phosphate + NADPH + H+ (R02736, EC 1.1.1.363, 1.1.1.49). Catalysed by glucose-6-phosphate 1-dehydrogenase: B9G99_02360, B9G99_02140. Alternatively: beta-D-Glucose 6-phosphate + NAD+ <=> D-Glucono-1,5-lactone 6-phosphate + NADH + H+ (R10907, EC 1.1.1.363). Catalysed by glucose-6-phosphate 1-dehydrogenase: B9G99_02360, B9G99_02140.
2. D-Glucono-1,5-lactone 6-phosphate => 6-Phospho-D-gluconate. D-Glucono-1,5-lactone 6-phosphate + H2O <=> 6-Phospho-D-gluconate (R02035, EC 3.1.1.31). Catalysed by 6-phosphogluconolactonase: B9G99_02135; 6-phosphogluconolactonase: B9G99_04310, B9G99_05250.
3. 6-Phospho-D-gluconate => D-Ribulose 5-phosphate. 6-Phospho-D-gluconate + NADP+ <=> D-Ribulose 5-phosphate + CO2 + NADPH + H+ (R01528, EC 1.1.1.44). Catalysed by 6-phosphogluconate dehydrogenase: B9G99_08655, B9G99_00740. Alternatively: 6-Phospho-D-gluconate + NAD+ <=> D-Ribulose 5-phosphate + CO2 + NADH + H+ (R10221, EC 1.1.1.343). Catalysed by 6-phosphogluconate dehydrogenase: B9G99_08655, B9G99_00740.
4. D-Ribulose 5-phosphate <=> D-Xylulose 5-phosphate (R01529, EC 5.1.3.1). Catalysed by ribulose-phosphate 3-epimerase: B9G99_00370.
5. From the product of step 3: D-Ribulose 5-phosphate <=> D-Ribose 5-phosphate. D-Ribose 5-phosphate <=> D-Ribulose 5-phosphate (R01056, EC 5.3.1.6). Catalysed by ribose 5-phosphate isomerase A: B9G99_06965; ribose 5-phosphate isomerase B: B9G99_04375.
6. D-Ribose 5-phosphate + D-Xylulose 5-phosphate <=> Sedoheptulose 7-phosphate + D-Glyceraldehyde 3-phosphate. Sedoheptulose 7-phosphate + D-Glyceraldehyde 3-phosphate <=> D-Ribose 5-phosphate + D-Xylulose 5-phosphate (R01641, EC 2.2.1.1). Catalysed by transketolase: B9G99_04390.
7. Sedoheptulose 7-phosphate + D-Glyceraldehyde 3-phosphate <=> D-Erythrose 4-phosphate + D-Fructose 6-phosphate (R08575, EC 2.2.1.2). Catalysed by transaldolase: B9G99_03300.
8. D-Erythrose 4-phosphate + D-Xylulose 5-phosphate <=> D-Fructose 6-phosphate + D-Glyceraldehyde 3-phosphate. D-Fructose 6-phosphate + D-Glyceraldehyde 3-phosphate <=> D-Erythrose 4-phosphate + D-Xylulose 5-phosphate (R01067, EC 2.2.1.1). Catalysed by transketolase: B9G99_04390.
9. D-Fructose 6-phosphate <=> alpha-D-Glucose 6-phosphate. alpha-D-Glucose 6-phosphate <=> D-Fructose 6-phosphate (R13199, EC 5.3.1.9). Catalysed by glucose-6-phosphate isomerase: B9G99_01215.
10. alpha-D-Glucose 6-phosphate <=> beta-D-Glucose 6-phosphate (R02739, EC 5.3.1.9). Catalysed by glucose-6-phosphate isomerase: B9G99_01215.

## Entner-Doudoroff pathway, glucose-6P => glyceraldehyde-3P + pyruvate (module M00008, complete in this genome)
1. beta-D-Glucose 6-phosphate => D-Glucono-1,5-lactone 6-phosphate. Reaction R02736 (B9G99_02360, B9G99_02140), as in step 1 of module M00004.
2. D-Glucono-1,5-lactone 6-phosphate => 6-Phospho-D-gluconate. Reaction R02035 (B9G99_02135, B9G99_04310, B9G99_05250), as in step 2 of module M00004.
3. 6-Phospho-D-gluconate => 2-Dehydro-3-deoxy-6-phospho-D-gluconate. 6-Phospho-D-gluconate <=> 2-Dehydro-3-deoxy-6-phospho-D-gluconate + H2O (R02036, EC 4.2.1.12). Catalysed by phosphogluconate dehydratase: B9G99_16635.
4. 2-Dehydro-3-deoxy-6-phospho-D-gluconate <=> D-Glyceraldehyde 3-phosphate + Pyruvate (R05605, EC 4.1.2.14). Catalysed by 2-dehydro-3-deoxyphosphogluconate aldolase / (4S)-4-hydroxy-2-oxoglutarate aldolase: B9G99_02130.

## Further reactions
- D-Fructose 6-phosphate => D-Fructose 1,6-bisphosphate. ATP + D-Fructose 6-phosphate <=> ADP + D-Fructose 1,6-bisphosphate (R00756, EC 2.7.1.11). Catalysed by ATP-dependent phosphofructokinase / diphosphate-dependent phosphofructokinase: B9G99_13680.
- D-Fructose 1,6-bisphosphate <=> D-Glyceraldehyde 3-phosphate. D-Fructose 1,6-bisphosphate <=> Glycerone phosphate + D-Glyceraldehyde 3-phosphate (R01068, EC 4.1.2.13). Catalysed by fructose-bisphosphate aldolase, class I: B9G99_04395.
- D-Ribose 5-phosphate <=> 5-Phospho-alpha-D-ribose 1-diphosphate. ATP + D-Ribose 5-phosphate <=> AMP + 5-Phospho-alpha-D-ribose 1-diphosphate (R01049, EC 2.7.6.1). Catalysed by ribose-phosphate pyrophosphokinase: B9G99_16560.
- 2-Dehydro-3-deoxy-D-gluconate => 2-Dehydro-3-deoxy-6-phospho-D-gluconate. ATP + 2-Dehydro-3-deoxy-D-gluconate <=> ADP + 2-Dehydro-3-deoxy-6-phospho-D-gluconate (R01541, EC 2.7.1.45). Catalysed by 2-dehydro-3-deoxygluconokinase: B9G99_02320.
- D-Fructose 6-phosphate <=> D-Fructose 1,6-bisphosphate. Diphosphate + D-Fructose 6-phosphate <=> Orthophosphate + D-Fructose 1,6-bisphosphate (R00764, EC 2.7.1.90). Catalysed by ATP-dependent phosphofructokinase / diphosphate-dependent phosphofructokinase: B9G99_13680.
- alpha-D-Glucose 6-phosphate <=> beta-D-Fructose 6-phosphate (R02740, EC 5.3.1.9). Catalysed by glucose-6-phosphate isomerase: B9G99_01215.
- D-Gluconic acid => 6-Phospho-D-gluconate. ATP + D-Gluconic acid <=> ADP + 6-Phospho-D-gluconate (R01737, EC 2.7.1.12). Catalysed by gluconokinase: B9G99_10850.
- D-Glucono-1,5-lactone => D-Gluconic acid. D-Glucono-1,5-lactone + H2O <=> D-Gluconic acid (R01519, EC 3.1.1.17). Catalysed by gluconolactonase: B9G99_13530, B9G99_09070.
- D-Ribose <=> D-Ribose 5-phosphate. ATP + D-Ribose <=> ADP + D-Ribose 5-phosphate (R01051, EC 2.7.1.15). Catalysed by ribokinase: B9G99_05385.
- alpha-D-Ribose 1-phosphate <=> D-Ribose 5-phosphate (R01057, EC 5.4.2.2). Catalysed by phosphoglucomutase: B9G99_05510; phosphomannomutase / phosphoglucomutase: B9G99_02855.
- beta-D-Glucose <=> D-Glucono-1,5-lactone. beta-D-Glucose + NAD+ <=> D-Glucono-1,5-lactone + NADH + H+ (R01520, EC 1.1.1.47). Catalysed by glucose 1-dehydrogenase: B9G99_12565.
- beta-D-Glucose <=> D-Glucono-1,5-lactone. beta-D-Glucose + NADP+ <=> D-Glucono-1,5-lactone + NADPH + H+ (R01521, EC 1.1.1.47). Catalysed by glucose 1-dehydrogenase: B9G99_12565.
- Deoxyribose <=> 2-Deoxy-D-ribose 5-phosphate. 2-Deoxy-D-ribose 5-phosphate + ADP <=> Deoxyribose + ATP (R02750, EC 2.7.1.15). Catalysed by ribokinase: B9G99_05385.
- D-Glucose => D-Glucono-1,5-lactone. D-Glucose + Ubiquinone <=> D-Glucono-1,5-lactone + Ubiquinol (R06620, EC 1.1.5.2). Catalysed by quinoprotein glucose dehydrogenase: B9G99_05730, B9G99_06565, B9G99_06040.

## Modules complete in this genome
- Pentose phosphate pathway (Pentose phosphate cycle) (M00004)
- PRPP biosynthesis, ribose-5P => PRPP (M00005)
- Pentose phosphate pathway, oxidative phase, glucose-6P => ribulose-5P (M00006)
- Pentose phosphate pathway, non-oxidative phase, fructose-6P => ribose-5P (M00007)
- Entner-Doudoroff pathway, glucose-6P => glyceraldehyde-3P + pyruvate (M00008)
